Organism: Cajanus cajan
Source: PlantRegMap
Method: promoter scan with the factor's binding motif, no further support

Genes with the motif in their promoter (1957):
C.cajan_33026, C.cajan_38312, C.cajan_33025, C.cajan_05874, C.cajan_42126, C.cajan_37872, C.cajan_36795, C.cajan_01748, C.cajan_24016, C.cajan_38808, C.cajan_02773, C.cajan_20335, C.cajan_45621, C.cajan_43745, C.cajan_05908, C.cajan_32855, C.cajan_22765, C.cajan_47951, C.cajan_19475, C.cajan_29713, C.cajan_43966, C.cajan_34382, C.cajan_23156, C.cajan_09918, C.cajan_22564,
C.cajan_36977, C.cajan_16639, C.cajan_36650, C.cajan_06151, C.cajan_45928, C.cajan_12638, C.cajan_09494, C.cajan_09784, C.cajan_24941, C.cajan_40047, C.cajan_11159, C.cajan_15985, C.cajan_00277, C.cajan_38186, C.cajan_30714, C.cajan_03413, C.cajan_23436, C.cajan_08217, C.cajan_21834, C.cajan_48534, C.cajan_17931, C.cajan_14613, C.cajan_24791, C.cajan_07840, C.cajan_28910,
C.cajan_16305, C.cajan_46956, C.cajan_29165, C.cajan_22349, C.cajan_40751, C.cajan_24525, C.cajan_03674, C.cajan_07359, C.cajan_16583, C.cajan_29771, C.cajan_21374, C.cajan_29611, C.cajan_31651, C.cajan_23710, C.cajan_02082, C.cajan_20790, C.cajan_01726, C.cajan_43386, C.cajan_15192, C.cajan_11808, C.cajan_09182, C.cajan_26442, C.cajan_29490, C.cajan_16414, C.cajan_36792,
C.cajan_19514, C.cajan_28763, C.cajan_25360, C.cajan_09114, C.cajan_43385, C.cajan_17013, C.cajan_19468, C.cajan_36955, C.cajan_03207, C.cajan_18132, C.cajan_29405, C.cajan_09620, C.cajan_48539, C.cajan_38335, C.cajan_30384, C.cajan_31775, C.cajan_15956, C.cajan_36628, C.cajan_03826, C.cajan_30726, C.cajan_41649, C.cajan_37528, C.cajan_31423, C.cajan_14163, C.cajan_17269,
C.cajan_37758, C.cajan_39411, C.cajan_43346, C.cajan_15932, C.cajan_07055, C.cajan_27995, C.cajan_06650, C.cajan_28455, C.cajan_42803, C.cajan_02341, C.cajan_25760, C.cajan_23865, C.cajan_22620, C.cajan_19068, C.cajan_29833, C.cajan_22030, C.cajan_15505, C.cajan_31415, C.cajan_34937, C.cajan_22142, C.cajan_46229, C.cajan_19893, C.cajan_10231, C.cajan_01440, C.cajan_43445,
C.cajan_08659, C.cajan_13585, C.cajan_16566, C.cajan_03240, C.cajan_21545, C.cajan_35510, C.cajan_26546, C.cajan_48258, C.cajan_17422, C.cajan_31925, C.cajan_25192, C.cajan_39111, C.cajan_04371, C.cajan_17211, C.cajan_44231, C.cajan_42150, C.cajan_40013, C.cajan_04026, C.cajan_09020, C.cajan_07832, C.cajan_01461, C.cajan_28734, C.cajan_34081, C.cajan_40501, C.cajan_13401,
C.cajan_28829, C.cajan_34193, C.cajan_28913, C.cajan_25801, C.cajan_05015, C.cajan_20736, C.cajan_25620, C.cajan_30226, C.cajan_12850, C.cajan_44651, C.cajan_16555, C.cajan_43531, C.cajan_06029, C.cajan_17387, C.cajan_46609, C.cajan_38927, C.cajan_26753, C.cajan_15908, C.cajan_11643, C.cajan_23954, C.cajan_18343, C.cajan_08173, C.cajan_44364, C.cajan_26428, C.cajan_17862,
C.cajan_17829, C.cajan_27473, C.cajan_21401, C.cajan_40893, C.cajan_21972, C.cajan_12657, C.cajan_05586, C.cajan_22572, C.cajan_30551, C.cajan_06501, C.cajan_47391, C.cajan_12328, C.cajan_06300, C.cajan_36254, C.cajan_25482, C.cajan_01980, C.cajan_34574, C.cajan_19864, C.cajan_35550, C.cajan_46285, C.cajan_41245, C.cajan_11875, C.cajan_36299, C.cajan_36952, C.cajan_09590,
C.cajan_17235, C.cajan_09391, C.cajan_29362, C.cajan_26886, C.cajan_48519, C.cajan_11500, C.cajan_02026, C.cajan_18284, C.cajan_03108, C.cajan_41523, C.cajan_31850, C.cajan_07050, C.cajan_47049, C.cajan_03590, C.cajan_39413, C.cajan_23736, C.cajan_03979, C.cajan_28853, C.cajan_32384, C.cajan_35576, C.cajan_04952, C.cajan_45688, C.cajan_36478, C.cajan_00173, C.cajan_25865,
C.cajan_27301, C.cajan_12172, C.cajan_00139, C.cajan_24882, C.cajan_30676, C.cajan_06566, C.cajan_02792, C.cajan_21301, C.cajan_15350, C.cajan_13143, C.cajan_43189, C.cajan_00358, C.cajan_04575, C.cajan_42855, C.cajan_36907, C.cajan_02797, C.cajan_11751, C.cajan_11557, C.cajan_13828, C.cajan_24751, C.cajan_34688, C.cajan_31550, C.cajan_17751, C.cajan_38528, C.cajan_11026,
C.cajan_41756, C.cajan_03310, C.cajan_40102, C.cajan_07258, C.cajan_21913, C.cajan_26968, C.cajan_06310, C.cajan_40031, C.cajan_09195, C.cajan_09008, C.cajan_02866, C.cajan_10843, C.cajan_21626, C.cajan_05137, C.cajan_17556, C.cajan_32567, C.cajan_33301, C.cajan_26985, C.cajan_38877, C.cajan_15213, C.cajan_23118, C.cajan_32387, C.cajan_43406, C.cajan_13902, C.cajan_37786,
C.cajan_03529, C.cajan_18911, C.cajan_21208, C.cajan_28476, C.cajan_37316, C.cajan_08579, C.cajan_23875, C.cajan_40551, C.cajan_31042, C.cajan_27725, C.cajan_22954, C.cajan_29420, C.cajan_39366, C.cajan_07664, C.cajan_04781, C.cajan_02302, C.cajan_15728, C.cajan_03411, C.cajan_29683, C.cajan_47133, C.cajan_21752, C.cajan_06092, C.cajan_01022, C.cajan_25699, C.cajan_21803,
C.cajan_13162, C.cajan_31545, C.cajan_09290, C.cajan_32936, C.cajan_21847, C.cajan_45242, C.cajan_01365, C.cajan_24652, C.cajan_05361, C.cajan_33590, C.cajan_10332, C.cajan_17398, C.cajan_22661, C.cajan_25787, C.cajan_09205, C.cajan_03573, C.cajan_33631, C.cajan_07687, C.cajan_34627, C.cajan_22737, C.cajan_15935, C.cajan_19752, C.cajan_09622, C.cajan_19690, C.cajan_07328,
C.cajan_21710, C.cajan_09572, C.cajan_41421, C.cajan_26258, C.cajan_23146, C.cajan_07967, C.cajan_30806, C.cajan_00847, C.cajan_12722, C.cajan_25216, C.cajan_34952, C.cajan_18708, C.cajan_47702, C.cajan_16463, C.cajan_15312, C.cajan_27574, C.cajan_11163, C.cajan_13259, C.cajan_13523, C.cajan_38449, C.cajan_09822, C.cajan_16790, C.cajan_35412, C.cajan_10789, C.cajan_23719,
C.cajan_16740, C.cajan_15751, C.cajan_15067, C.cajan_18648, C.cajan_13411, C.cajan_11928, C.cajan_14195, C.cajan_29185, C.cajan_42748, C.cajan_31603, C.cajan_24490, C.cajan_29970, C.cajan_11160, C.cajan_44777, C.cajan_17664, C.cajan_28933, C.cajan_15838, C.cajan_34592, C.cajan_04111, C.cajan_43653, C.cajan_02012, C.cajan_00997, C.cajan_10901, C.cajan_46356, C.cajan_13791,
C.cajan_03877, C.cajan_33263, C.cajan_37689, C.cajan_05534, C.cajan_14962, C.cajan_16163, C.cajan_02950, C.cajan_43125, C.cajan_45818, C.cajan_05266, C.cajan_29776, C.cajan_21560, C.cajan_05461, C.cajan_10401, C.cajan_15423, C.cajan_06022, C.cajan_09713, C.cajan_08155, C.cajan_18190, C.cajan_09635, C.cajan_43509, C.cajan_25983, C.cajan_42745, C.cajan_22128, C.cajan_20822,
C.cajan_47627, C.cajan_38094, C.cajan_32351, C.cajan_14688, C.cajan_25525, C.cajan_06197, C.cajan_16006, C.cajan_31209, C.cajan_40292, C.cajan_45632, C.cajan_23292, C.cajan_10511, C.cajan_19827, C.cajan_21945, C.cajan_30219, C.cajan_25970, C.cajan_28769, C.cajan_15491, C.cajan_37468, C.cajan_04046, C.cajan_15398, C.cajan_36094, C.cajan_18195, C.cajan_12368, C.cajan_33482,
C.cajan_15639, C.cajan_44772, C.cajan_15582, C.cajan_37051, C.cajan_01656, C.cajan_15780, C.cajan_32913, C.cajan_33266, C.cajan_20421, C.cajan_01154, C.cajan_09022, C.cajan_13766, C.cajan_15518, C.cajan_25478, C.cajan_41578, C.cajan_37015, C.cajan_00310, C.cajan_13103, C.cajan_38213, C.cajan_27168, C.cajan_39183, C.cajan_12483, C.cajan_00418, C.cajan_12606, C.cajan_31232,
C.cajan_27865, C.cajan_13940, C.cajan_27555, C.cajan_16563, C.cajan_48467, C.cajan_34992, C.cajan_29077, C.cajan_17050, C.cajan_19628, C.cajan_26782, C.cajan_46504, C.cajan_39569, C.cajan_07779, C.cajan_15593, C.cajan_42207, C.cajan_25602, C.cajan_22347, C.cajan_02391, C.cajan_06748, C.cajan_40270, C.cajan_12578, C.cajan_25411, C.cajan_08996, C.cajan_09206, C.cajan_11598,
C.cajan_16157, C.cajan_32536, C.cajan_17213, C.cajan_16044, C.cajan_45940, C.cajan_40897, C.cajan_30262, C.cajan_19423, C.cajan_42719, C.cajan_35687, C.cajan_24071, C.cajan_05263, C.cajan_40146, C.cajan_36553, C.cajan_34340, C.cajan_44123, C.cajan_38878, C.cajan_20443, C.cajan_12349, C.cajan_21205, C.cajan_19539, C.cajan_29906, C.cajan_36734, C.cajan_37732, C.cajan_31399,
C.cajan_09189, C.cajan_07550, C.cajan_15142, C.cajan_40738, C.cajan_17407, C.cajan_21089, C.cajan_23994, C.cajan_32096, C.cajan_33486, C.cajan_19981, C.cajan_24983, C.cajan_42543, C.cajan_30984, C.cajan_26479, C.cajan_38619, C.cajan_19586, C.cajan_02027, C.cajan_08550, C.cajan_09524, C.cajan_34924, C.cajan_34577, C.cajan_04846, C.cajan_16382, C.cajan_26986, C.cajan_30758,
C.cajan_04004, C.cajan_29643, C.cajan_11595, C.cajan_30034, C.cajan_33659, C.cajan_31788, C.cajan_37939, C.cajan_14432, C.cajan_28279, C.cajan_24902, C.cajan_47876, C.cajan_37582, C.cajan_39055, C.cajan_11442, C.cajan_23379, C.cajan_13661, C.cajan_33165, C.cajan_04601, C.cajan_06527, C.cajan_16574, C.cajan_29090, C.cajan_26096, C.cajan_41234, C.cajan_39495, C.cajan_03097,
C.cajan_25714, C.cajan_08452, C.cajan_08430, C.cajan_17674, C.cajan_26743, C.cajan_21640, C.cajan_15072, C.cajan_06259, C.cajan_16649, C.cajan_22406, C.cajan_44357, C.cajan_07309, C.cajan_08252, C.cajan_21623, C.cajan_18941, C.cajan_44898, C.cajan_09463, C.cajan_46943, C.cajan_21252, C.cajan_13778, C.cajan_30127, C.cajan_01091, C.cajan_27759, C.cajan_39587, C.cajan_40282,
C.cajan_04883, C.cajan_11258, C.cajan_32260, C.cajan_13182, C.cajan_47280, C.cajan_06494, C.cajan_25908, C.cajan_25737, C.cajan_29871, C.cajan_16465, C.cajan_30577, C.cajan_36846, C.cajan_48236, C.cajan_06142, C.cajan_07113, C.cajan_38551, C.cajan_17604, C.cajan_46692, C.cajan_24685, C.cajan_24310, C.cajan_40429, C.cajan_00171, C.cajan_10538, C.cajan_11629, C.cajan_20097,
C.cajan_41683, C.cajan_13257, C.cajan_39785, C.cajan_21028, C.cajan_25820, C.cajan_18685, C.cajan_47050, C.cajan_29816, C.cajan_03766, C.cajan_01707, C.cajan_35760, C.cajan_04523, C.cajan_25016, C.cajan_06068, C.cajan_04618, C.cajan_24395, C.cajan_01532, C.cajan_27774, C.cajan_17535, C.cajan_23599, C.cajan_07289, C.cajan_19082, C.cajan_48471, C.cajan_25684, C.cajan_06763,
C.cajan_33601, C.cajan_00849, C.cajan_11727, C.cajan_08876, C.cajan_14323, C.cajan_00669, C.cajan_10148, C.cajan_38099, C.cajan_26099, C.cajan_22839, C.cajan_20100, C.cajan_25539, C.cajan_15266, C.cajan_12767, C.cajan_19378, C.cajan_23449, C.cajan_03383, C.cajan_03180, C.cajan_31686, C.cajan_39922, C.cajan_05005, C.cajan_48435, C.cajan_47476, C.cajan_23324, C.cajan_47765,
C.cajan_08845, C.cajan_43533, C.cajan_04138, C.cajan_08111, C.cajan_24582, C.cajan_19489, C.cajan_04889, C.cajan_22947, C.cajan_02614, C.cajan_07994, C.cajan_20188, C.cajan_06336, C.cajan_34754, C.cajan_36573, C.cajan_12693, C.cajan_39363, C.cajan_46587, C.cajan_39851, C.cajan_05335, C.cajan_39548, C.cajan_12348, C.cajan_20875, C.cajan_20515, C.cajan_38297, C.cajan_41978,
C.cajan_37006, C.cajan_19273, C.cajan_15879, C.cajan_02061, C.cajan_13272, C.cajan_14006, C.cajan_31221, C.cajan_09473, C.cajan_23359, C.cajan_02709, C.cajan_41980, C.cajan_07261, C.cajan_34926, C.cajan_42754, C.cajan_11665, C.cajan_31099, C.cajan_46415, C.cajan_20071, C.cajan_15435, C.cajan_30468, C.cajan_20162, C.cajan_18237, C.cajan_14433, C.cajan_34357, C.cajan_26661,
C.cajan_21856, C.cajan_36966, C.cajan_31638, C.cajan_20959, C.cajan_09626, C.cajan_14749, C.cajan_06364, C.cajan_12666, C.cajan_39647, C.cajan_03433, C.cajan_40574, C.cajan_04274, C.cajan_17426, C.cajan_27081, C.cajan_26847, C.cajan_27295, C.cajan_39256, C.cajan_17740, C.cajan_01415, C.cajan_34342, C.cajan_20076, C.cajan_25765, C.cajan_40602, C.cajan_31659, C.cajan_24591,
C.cajan_33122, C.cajan_34019, C.cajan_09507, C.cajan_13096, C.cajan_27615, C.cajan_21611, C.cajan_20112, C.cajan_27581, C.cajan_00890, C.cajan_48210, C.cajan_24117, C.cajan_09294, C.cajan_06723, C.cajan_25842, C.cajan_38208, C.cajan_46288, C.cajan_30688, C.cajan_45692, C.cajan_15267, C.cajan_48565, C.cajan_48219, C.cajan_33170, C.cajan_16877, C.cajan_20011, C.cajan_46370,
C.cajan_29351, C.cajan_03669, C.cajan_03723, C.cajan_13179, C.cajan_18473, C.cajan_11044, C.cajan_44796, C.cajan_35195, C.cajan_10949, C.cajan_40152, C.cajan_03869, C.cajan_27536, C.cajan_02813, C.cajan_00066, C.cajan_21858, C.cajan_32497, C.cajan_08593, C.cajan_07617, C.cajan_09232, C.cajan_47370, C.cajan_37784, C.cajan_29532, C.cajan_33708, C.cajan_42940, C.cajan_12532,
C.cajan_25645, C.cajan_41171, C.cajan_12159, C.cajan_28036, C.cajan_03975, C.cajan_29993, C.cajan_33092, C.cajan_12488, C.cajan_36823, C.cajan_14685, C.cajan_16506, C.cajan_44170, C.cajan_34531, C.cajan_44525, C.cajan_22420, C.cajan_25509, C.cajan_30121, C.cajan_33215, C.cajan_32479, C.cajan_33494, C.cajan_32145, C.cajan_03470, C.cajan_02683, C.cajan_35156, C.cajan_19222,
C.cajan_05040, C.cajan_31075, C.cajan_36873, C.cajan_15542, C.cajan_06848, C.cajan_03163, C.cajan_19797, C.cajan_08481, C.cajan_28730, C.cajan_20163, C.cajan_17137, C.cajan_26953, C.cajan_22616, C.cajan_44008, C.cajan_21875, C.cajan_13134, C.cajan_06642, C.cajan_39393, C.cajan_07222, C.cajan_21570, C.cajan_31598, C.cajan_27532, C.cajan_32656, C.cajan_12274, C.cajan_26957,
C.cajan_18226, C.cajan_06787, C.cajan_11638, C.cajan_00983, C.cajan_29191, C.cajan_44836, C.cajan_45553, C.cajan_34668, C.cajan_39450, C.cajan_30511, C.cajan_45978, C.cajan_25019, C.cajan_02330, C.cajan_16698, C.cajan_24757, C.cajan_17511, C.cajan_12088, C.cajan_21793, C.cajan_37847, C.cajan_07188, C.cajan_29359, C.cajan_12613, C.cajan_16920, C.cajan_22959, C.cajan_34622,
C.cajan_04250, C.cajan_26823, C.cajan_30142, C.cajan_09138, C.cajan_06780, C.cajan_35849, C.cajan_38221, C.cajan_44039, C.cajan_30910, C.cajan_42805, C.cajan_04240, C.cajan_40321, C.cajan_47711, C.cajan_35411, C.cajan_27390, C.cajan_04424, C.cajan_05058, C.cajan_12224, C.cajan_37021, C.cajan_02449, C.cajan_42406, C.cajan_24454, C.cajan_28343, C.cajan_14654, C.cajan_47583,
C.cajan_47857, C.cajan_37858, C.cajan_06481, C.cajan_07011, C.cajan_30548, C.cajan_26773, C.cajan_37374, C.cajan_38013, C.cajan_22789, C.cajan_09970, C.cajan_42295, C.cajan_03577, C.cajan_26173, C.cajan_20150, C.cajan_09038, C.cajan_09280, C.cajan_02629, C.cajan_14144, C.cajan_31832, C.cajan_05145, C.cajan_05027, C.cajan_30681, C.cajan_11717, C.cajan_15159, C.cajan_40928,
C.cajan_19687, C.cajan_00039, C.cajan_26405, C.cajan_18999, C.cajan_06487, C.cajan_39933, C.cajan_46382, C.cajan_00939, C.cajan_03651, C.cajan_03652, C.cajan_08990, C.cajan_21633, C.cajan_41448, C.cajan_22312, C.cajan_01041, C.cajan_19172, C.cajan_10365, C.cajan_44057, C.cajan_37820, C.cajan_24359, C.cajan_34949, C.cajan_13803, C.cajan_02312, C.cajan_13913, C.cajan_31366,
C.cajan_29159, C.cajan_06253, C.cajan_07004, C.cajan_44289, C.cajan_11678, C.cajan_23737, C.cajan_24003, C.cajan_22449, C.cajan_44154, C.cajan_15968, C.cajan_32168, C.cajan_12724, C.cajan_32734, C.cajan_12536, C.cajan_12154, C.cajan_25798, C.cajan_13273, C.cajan_17854, C.cajan_35833, C.cajan_07716, C.cajan_20288, C.cajan_44968, C.cajan_10972, C.cajan_04710, C.cajan_21279,
C.cajan_31800, C.cajan_34674, C.cajan_15651, C.cajan_21253, C.cajan_15028, C.cajan_01326, C.cajan_25968, C.cajan_35571, C.cajan_09780, C.cajan_02967, C.cajan_34408, C.cajan_20748, C.cajan_34905, C.cajan_20190, C.cajan_14863, C.cajan_31768, C.cajan_48043, C.cajan_43052, C.cajan_14955, C.cajan_01599, C.cajan_48432, C.cajan_32849, C.cajan_03324, C.cajan_25905, C.cajan_06215,
C.cajan_38885, C.cajan_21140, C.cajan_16129, C.cajan_04737, C.cajan_19761, C.cajan_06120, C.cajan_42480, C.cajan_33218, C.cajan_32769, C.cajan_09655, C.cajan_08282, C.cajan_13252, C.cajan_20086, C.cajan_29848, C.cajan_25319, C.cajan_12271, C.cajan_11097, C.cajan_40116, C.cajan_10697, C.cajan_26255, C.cajan_05616, C.cajan_40935, C.cajan_08901, C.cajan_34654, C.cajan_27803,
C.cajan_01576, C.cajan_17134, C.cajan_34680, C.cajan_10703, C.cajan_47731, C.cajan_24024, C.cajan_03107, C.cajan_00908, C.cajan_11986, C.cajan_25242, C.cajan_12356, C.cajan_03821, C.cajan_33363, C.cajan_33029, C.cajan_07742, C.cajan_16248, C.cajan_38966, C.cajan_11426, C.cajan_17266, C.cajan_46327, C.cajan_42337, C.cajan_42208, C.cajan_05121, C.cajan_11852, C.cajan_06801,
C.cajan_36127, C.cajan_19418, C.cajan_47145, C.cajan_34904, C.cajan_19563, C.cajan_48629, C.cajan_07666, C.cajan_13466, C.cajan_22948, C.cajan_44429, C.cajan_32478, C.cajan_12773, C.cajan_40379, C.cajan_17327, C.cajan_26567, C.cajan_17338, C.cajan_22900, C.cajan_34613, C.cajan_16973, C.cajan_32820, C.cajan_10438, C.cajan_28334, C.cajan_25493, C.cajan_11848, C.cajan_29266,
C.cajan_06964, C.cajan_17068, C.cajan_26665, C.cajan_22183, C.cajan_16763, C.cajan_12752, C.cajan_40351, C.cajan_24422, C.cajan_29642, C.cajan_04048, C.cajan_46652, C.cajan_26000, C.cajan_36950, C.cajan_20293, C.cajan_31589, C.cajan_08022, C.cajan_38403, C.cajan_01962, C.cajan_09488, C.cajan_09928, C.cajan_47265, C.cajan_14909, C.cajan_19380, C.cajan_46634, C.cajan_08663,
C.cajan_16477, C.cajan_05371, C.cajan_09242, C.cajan_34243, C.cajan_29641, C.cajan_25310, C.cajan_03303, C.cajan_11578, C.cajan_27197, C.cajan_26210, C.cajan_18779, C.cajan_06584, C.cajan_29247, C.cajan_34173, C.cajan_12717, C.cajan_07549, C.cajan_06091, C.cajan_21449, C.cajan_02779, C.cajan_00164, C.cajan_42333, C.cajan_48574, C.cajan_20205, C.cajan_14411, C.cajan_37281,
C.cajan_34414, C.cajan_15210, C.cajan_21679, C.cajan_27339, C.cajan_37671, C.cajan_07966, C.cajan_44042, C.cajan_29480, C.cajan_02579, C.cajan_39568, C.cajan_19955, C.cajan_08008, C.cajan_27231, C.cajan_06877, C.cajan_46611, C.cajan_05953, C.cajan_38118, C.cajan_46132, C.cajan_07376, C.cajan_29555, C.cajan_23778, C.cajan_04760, C.cajan_28239, C.cajan_20866, C.cajan_14820,
C.cajan_21071, C.cajan_34341, C.cajan_16396, C.cajan_30125, C.cajan_05123, C.cajan_22340, C.cajan_08889, C.cajan_46477, C.cajan_39736, C.cajan_42571, C.cajan_13144, C.cajan_32608, C.cajan_12119, C.cajan_32991, C.cajan_39893, C.cajan_01864, C.cajan_11868, C.cajan_41944, C.cajan_42164, C.cajan_14214, C.cajan_28139, C.cajan_04740, C.cajan_24260, C.cajan_27504, C.cajan_07543,
C.cajan_38830, C.cajan_21155, C.cajan_13369, C.cajan_39980, C.cajan_44601, C.cajan_03962, C.cajan_05288, C.cajan_24072, C.cajan_19907, C.cajan_37560, C.cajan_37399, C.cajan_24851, C.cajan_03986, C.cajan_31762, C.cajan_01408, C.cajan_31394, C.cajan_36289, C.cajan_37901, C.cajan_24521, C.cajan_24093, C.cajan_36179, C.cajan_12036, C.cajan_12301, C.cajan_20508, C.cajan_38531,
C.cajan_45784, C.cajan_01621, C.cajan_11000, C.cajan_37195, C.cajan_20814, C.cajan_05349, C.cajan_19218, C.cajan_01153, C.cajan_36151, C.cajan_44500, C.cajan_30008, C.cajan_35473, C.cajan_42086, C.cajan_37731, C.cajan_41949, C.cajan_45887, C.cajan_23848, C.cajan_06305, C.cajan_09815, C.cajan_04905, C.cajan_06188, C.cajan_09489, C.cajan_10746, C.cajan_13935, C.cajan_34593,
C.cajan_29820, C.cajan_25611, C.cajan_18249, C.cajan_22383, C.cajan_44175, C.cajan_46772, C.cajan_26178, C.cajan_41735, C.cajan_23037, C.cajan_18338, C.cajan_18909, C.cajan_32948, C.cajan_12726, C.cajan_32731, C.cajan_06192, C.cajan_43150, C.cajan_15424, C.cajan_35693, C.cajan_44970, C.cajan_27597, C.cajan_26761, C.cajan_12545, C.cajan_25220, C.cajan_13947, C.cajan_28538,
C.cajan_19113, C.cajan_23210, C.cajan_07569, C.cajan_04221, C.cajan_04106, C.cajan_25746, C.cajan_47644, C.cajan_41224, C.cajan_04757, C.cajan_44037, C.cajan_24676, C.cajan_23189, C.cajan_29869, C.cajan_32188, C.cajan_35739, C.cajan_41797, C.cajan_07094, C.cajan_28836, C.cajan_38862, C.cajan_24396, C.cajan_31213, C.cajan_34550, C.cajan_25893, C.cajan_03548, C.cajan_25724,
C.cajan_11874, C.cajan_47194, C.cajan_03476, C.cajan_03156, C.cajan_45575, C.cajan_22423, C.cajan_11116, C.cajan_10030, C.cajan_10975, C.cajan_46674, C.cajan_07360, C.cajan_30296, C.cajan_07437, C.cajan_01789, C.cajan_27103, C.cajan_10792, C.cajan_19346, C.cajan_34069, C.cajan_46848, C.cajan_30120, C.cajan_09735, C.cajan_08999, C.cajan_03088, C.cajan_25902, C.cajan_34118,
C.cajan_26387, C.cajan_36068, C.cajan_10040, C.cajan_13589, C.cajan_30685, C.cajan_13065, C.cajan_28635, C.cajan_26252, C.cajan_47188, C.cajan_09069, C.cajan_30039, C.cajan_09938, C.cajan_01031, C.cajan_31951, C.cajan_32698, C.cajan_25273, C.cajan_25499, C.cajan_26959, C.cajan_31154, C.cajan_37938, C.cajan_02944, C.cajan_30104, C.cajan_41533, C.cajan_39744, C.cajan_01598,
C.cajan_38775, C.cajan_17801, C.cajan_19041, C.cajan_24531, C.cajan_19927, C.cajan_31161, C.cajan_22496, C.cajan_47590, C.cajan_37935, C.cajan_35382, C.cajan_43604, C.cajan_20391, C.cajan_45194, C.cajan_42794, C.cajan_01519, C.cajan_22110, C.cajan_10296, C.cajan_29346, C.cajan_00261, C.cajan_30568, C.cajan_36287, C.cajan_06939, C.cajan_34255, C.cajan_31923, C.cajan_04938,
C.cajan_06739, C.cajan_09791, C.cajan_35821, C.cajan_19173, C.cajan_30390, C.cajan_38188, C.cajan_41038, C.cajan_38596, C.cajan_12101, C.cajan_18210, C.cajan_05024, C.cajan_12799, C.cajan_02340, C.cajan_36387, C.cajan_12214, C.cajan_46558, C.cajan_31020, C.cajan_46556, C.cajan_25736, C.cajan_32346, C.cajan_12628, C.cajan_15595, C.cajan_15143, C.cajan_34818, C.cajan_13701,
C.cajan_30011, C.cajan_14065, C.cajan_21481, C.cajan_27255, C.cajan_29754, C.cajan_12801, C.cajan_35683, C.cajan_38603, C.cajan_20014, C.cajan_37846, C.cajan_37498, C.cajan_22484, C.cajan_04538, C.cajan_35187, C.cajan_44557, C.cajan_11767, C.cajan_36457, C.cajan_17093, C.cajan_19332, C.cajan_01354, C.cajan_31809, C.cajan_35494, C.cajan_27880, C.cajan_13937, C.cajan_08379,
C.cajan_31067, C.cajan_41682, C.cajan_13413, C.cajan_24894, C.cajan_36474, C.cajan_42841, C.cajan_42834, C.cajan_37699, C.cajan_39619, C.cajan_45696, C.cajan_35278, C.cajan_17065, C.cajan_28035, C.cajan_40785, C.cajan_09621, C.cajan_23506, C.cajan_05848, C.cajan_09101, C.cajan_37225, C.cajan_40742, C.cajan_18954, C.cajan_10278, C.cajan_11039, C.cajan_45636, C.cajan_02740,
C.cajan_14514, C.cajan_11011, C.cajan_07363, C.cajan_09765, C.cajan_20131, C.cajan_28937, C.cajan_05642, C.cajan_28449, C.cajan_04067, C.cajan_25247, C.cajan_46540, C.cajan_39529, C.cajan_14653, C.cajan_27988, C.cajan_31342, C.cajan_26133, C.cajan_13595, C.cajan_07733, C.cajan_00375, C.cajan_18736, C.cajan_21812, C.cajan_25243, C.cajan_36172, C.cajan_10902, C.cajan_31284,
C.cajan_11420, C.cajan_06697, C.cajan_37354, C.cajan_20742, C.cajan_00984, C.cajan_16383, C.cajan_39950, C.cajan_04154, C.cajan_01766, C.cajan_38930, C.cajan_05462, C.cajan_27266, C.cajan_11217, C.cajan_11502, C.cajan_37034, C.cajan_31796, C.cajan_08595, C.cajan_39004, C.cajan_10793, C.cajan_27675, C.cajan_40591, C.cajan_27975, C.cajan_48349, C.cajan_17935, C.cajan_42477,
C.cajan_11537, C.cajan_31014, C.cajan_36838, C.cajan_30931, C.cajan_26265, C.cajan_43609, C.cajan_34790, C.cajan_03070, C.cajan_43170, C.cajan_03649, C.cajan_12597, C.cajan_41803, C.cajan_26927, C.cajan_31453, C.cajan_43108, C.cajan_20599, C.cajan_46250, C.cajan_34956, C.cajan_08308, C.cajan_34951, C.cajan_28732, C.cajan_23889, C.cajan_04572, C.cajan_26839, C.cajan_41609,
C.cajan_11274, C.cajan_04010, C.cajan_28994, C.cajan_09408, C.cajan_10760, C.cajan_35193, C.cajan_34221, C.cajan_12076, C.cajan_20315, C.cajan_38690, C.cajan_08453, C.cajan_04860, C.cajan_43397, C.cajan_32090, C.cajan_32011, C.cajan_04099, C.cajan_03161, C.cajan_17857, C.cajan_26799, C.cajan_20328, C.cajan_16638, C.cajan_47318, C.cajan_15283, C.cajan_36635, C.cajan_36022,
C.cajan_48651, C.cajan_06072, C.cajan_10971, C.cajan_45216, C.cajan_05920, C.cajan_39136, C.cajan_11660, C.cajan_30347, C.cajan_20258, C.cajan_22458, C.cajan_37921, C.cajan_00970, C.cajan_12946, C.cajan_23036, C.cajan_22267, C.cajan_27515, C.cajan_39542, C.cajan_34817, C.cajan_40961, C.cajan_42756, C.cajan_31931, C.cajan_01746, C.cajan_40473, C.cajan_16830, C.cajan_09495,
C.cajan_01414, C.cajan_09094, C.cajan_15597, C.cajan_21595, C.cajan_25077, C.cajan_18115, C.cajan_40237, C.cajan_29042, C.cajan_41462, C.cajan_32858, C.cajan_19275, C.cajan_45122, C.cajan_01791, C.cajan_38734, C.cajan_31454, C.cajan_29693, C.cajan_29952, C.cajan_13653, C.cajan_31790, C.cajan_11588, C.cajan_48540, C.cajan_44779, C.cajan_11538, C.cajan_22268, C.cajan_34798,
C.cajan_11395, C.cajan_03881, C.cajan_05127, C.cajan_31333, C.cajan_47257, C.cajan_35566, C.cajan_21344, C.cajan_14376, C.cajan_27191, C.cajan_06753, C.cajan_36256, C.cajan_04721, C.cajan_03449, C.cajan_00570, C.cajan_48082, C.cajan_12805, C.cajan_00500, C.cajan_24067, C.cajan_35267, C.cajan_28414, C.cajan_34649, C.cajan_18870, C.cajan_25750, C.cajan_16658, C.cajan_19987,
C.cajan_08250, C.cajan_27765, C.cajan_47104, C.cajan_05103, C.cajan_05262, C.cajan_18472, C.cajan_15726, C.cajan_01204, C.cajan_16802, C.cajan_23110, C.cajan_44031, C.cajan_19656, C.cajan_33352, C.cajan_45560, C.cajan_28908, C.cajan_37850, C.cajan_24252, C.cajan_23097, C.cajan_27635, C.cajan_46577, C.cajan_43410, C.cajan_37149, C.cajan_13472, C.cajan_03208, C.cajan_32314,
C.cajan_29857, C.cajan_05271, C.cajan_11853, C.cajan_42505, C.cajan_08578, C.cajan_29510, C.cajan_19614, C.cajan_11256, C.cajan_28566, C.cajan_29581, C.cajan_27582, C.cajan_27048, C.cajan_01163, C.cajan_28552, C.cajan_14081, C.cajan_22532, C.cajan_24514, C.cajan_43606, C.cajan_10603, C.cajan_06251, C.cajan_10208, C.cajan_16061, C.cajan_01462, C.cajan_12062, C.cajan_01715,
C.cajan_16299, C.cajan_46548, C.cajan_03520, C.cajan_01459, C.cajan_29415, C.cajan_00123, C.cajan_14600, C.cajan_45878, C.cajan_23250, C.cajan_23829, C.cajan_31560, C.cajan_34740, C.cajan_41189, C.cajan_13471, C.cajan_13106, C.cajan_22566, C.cajan_44290, C.cajan_44540, C.cajan_30782, C.cajan_19482, C.cajan_29709, C.cajan_20765, C.cajan_05265, C.cajan_42814, C.cajan_12612,
C.cajan_42401, C.cajan_20990, C.cajan_13107, C.cajan_47043, C.cajan_23254, C.cajan_24989, C.cajan_47847, C.cajan_25324, C.cajan_03629, C.cajan_20189, C.cajan_31884, C.cajan_32783, C.cajan_22361, C.cajan_33198, C.cajan_03448, C.cajan_23417, C.cajan_16327, C.cajan_44856, C.cajan_46339, C.cajan_30066, C.cajan_25144, C.cajan_18067, C.cajan_01769, C.cajan_22855, C.cajan_10830,
C.cajan_32824, C.cajan_13123, C.cajan_33626, C.cajan_47746, C.cajan_42071, C.cajan_12924, C.cajan_02192, C.cajan_11817, C.cajan_37433, C.cajan_12352, C.cajan_19892, C.cajan_12112, C.cajan_35363, C.cajan_19885, C.cajan_36944, C.cajan_17612, C.cajan_04418, C.cajan_06988, C.cajan_25971, C.cajan_16966, C.cajan_14746, C.cajan_04461, C.cajan_47211, C.cajan_16735, C.cajan_28115,
C.cajan_04006, C.cajan_35881, C.cajan_14234, C.cajan_03457, C.cajan_39337, C.cajan_02598, C.cajan_15713, C.cajan_20118, C.cajan_36017, C.cajan_10758, C.cajan_24447, C.cajan_32953, C.cajan_26421, C.cajan_23026, C.cajan_37324, C.cajan_43202, C.cajan_37337, C.cajan_46287, C.cajan_35274, C.cajan_35054, C.cajan_21705, C.cajan_09659, C.cajan_43506, C.cajan_47074, C.cajan_44229,
C.cajan_01327, C.cajan_28823, C.cajan_33539, C.cajan_34857, C.cajan_06794, C.cajan_26893, C.cajan_04755, C.cajan_33237, C.cajan_20775, C.cajan_07572, C.cajan_11140, C.cajan_02389, C.cajan_09188, C.cajan_07993, C.cajan_06109, C.cajan_44287, C.cajan_03394, C.cajan_12675, C.cajan_42088, C.cajan_42648, C.cajan_00433, C.cajan_21313, C.cajan_39029, C.cajan_14719, C.cajan_32053,
C.cajan_41696, C.cajan_11385, C.cajan_17759, C.cajan_29064, C.cajan_01735, C.cajan_11843, C.cajan_47733, C.cajan_43407, C.cajan_18614, C.cajan_04471, C.cajan_23540, C.cajan_46912, C.cajan_09742, C.cajan_00741, C.cajan_16568, C.cajan_23509, C.cajan_05303, C.cajan_45203, C.cajan_14371, C.cajan_02643, C.cajan_12886, C.cajan_31139, C.cajan_32156, C.cajan_35305, C.cajan_32280,
C.cajan_30924, C.cajan_11633, C.cajan_06982, C.cajan_08714, C.cajan_45212, C.cajan_04208, C.cajan_09984, C.cajan_15676, C.cajan_35125, C.cajan_18202, C.cajan_34040, C.cajan_29443, C.cajan_16092, C.cajan_41593, C.cajan_29974, C.cajan_40453, C.cajan_21158, C.cajan_36177, C.cajan_04136, C.cajan_05031, C.cajan_32844, C.cajan_03533, C.cajan_13873, C.cajan_41436, C.cajan_38022,
C.cajan_29862, C.cajan_16788, C.cajan_19091, C.cajan_01303, C.cajan_07210, C.cajan_33259, C.cajan_06025, C.cajan_47031, C.cajan_00252, C.cajan_20647, C.cajan_18073, C.cajan_46355, C.cajan_35495, C.cajan_47360, C.cajan_03071, C.cajan_26948, C.cajan_30122, C.cajan_28685, C.cajan_28182, C.cajan_31071, C.cajan_11093, C.cajan_10738, C.cajan_22859, C.cajan_40608, C.cajan_32277,
C.cajan_10803, C.cajan_11661, C.cajan_01025, C.cajan_02293, C.cajan_19730, C.cajan_19789, C.cajan_06562, C.cajan_37778, C.cajan_30922, C.cajan_12839, C.cajan_42065, C.cajan_22044, C.cajan_08945, C.cajan_03506, C.cajan_17063, C.cajan_34597, C.cajan_20494, C.cajan_39356, C.cajan_24955, C.cajan_42052, C.cajan_33141, C.cajan_45178, C.cajan_44717, C.cajan_27794, C.cajan_21846,
C.cajan_07438, C.cajan_18748, C.cajan_41717, C.cajan_43235, C.cajan_17138, C.cajan_20116, C.cajan_02908, C.cajan_05300, C.cajan_38571, C.cajan_42510, C.cajan_26529, C.cajan_10348, C.cajan_02360, C.cajan_14469, C.cajan_41815, C.cajan_19154, C.cajan_40070, C.cajan_31701, C.cajan_16066, C.cajan_42125, C.cajan_06384, C.cajan_07234, C.cajan_20302, C.cajan_07478, C.cajan_07864,
C.cajan_28412, C.cajan_47146, C.cajan_05726, C.cajan_22696, C.cajan_26611, C.cajan_31389, C.cajan_30625, C.cajan_01502, C.cajan_02069, C.cajan_28069, C.cajan_07462, C.cajan_31594, C.cajan_43166, C.cajan_06261, C.cajan_23386, C.cajan_03210, C.cajan_47698, C.cajan_32118, C.cajan_07511, C.cajan_30612, C.cajan_03671, C.cajan_06840, C.cajan_41648, C.cajan_37934, C.cajan_30557,
C.cajan_17106, C.cajan_12325, C.cajan_07225, C.cajan_24108, C.cajan_01323, C.cajan_03434, C.cajan_46858, C.cajan_39368, C.cajan_39333, C.cajan_44743, C.cajan_31234, C.cajan_35583, C.cajan_23378, C.cajan_04921, C.cajan_08152, C.cajan_26857, C.cajan_28100, C.cajan_20402, C.cajan_12137, C.cajan_04994, C.cajan_30539, C.cajan_33490, C.cajan_39202, C.cajan_22519, C.cajan_05519,
C.cajan_20381, C.cajan_00316, C.cajan_06779, C.cajan_35997, C.cajan_17698, C.cajan_14997, C.cajan_11617, C.cajan_11188, C.cajan_01456, C.cajan_15553, C.cajan_26951, C.cajan_37421, C.cajan_22683, C.cajan_14379, C.cajan_31034, C.cajan_14392, C.cajan_33920, C.cajan_15634, C.cajan_05252, C.cajan_46905, C.cajan_18007, C.cajan_31379, C.cajan_33195, C.cajan_11114, C.cajan_27139,
C.cajan_35676, C.cajan_41161, C.cajan_04409, C.cajan_27388, C.cajan_22005, C.cajan_32799, C.cajan_45227

Regulon: C.cajan_35976 targets
